Chorismate biosynthesis in Steccherinum ochraceum

Class: Metabolic intermediate biosynthesis. Proteins placed by automatic annotation (unreviewed entries).

Sub-pathway: chorismate from D-erythrose 4-phosphate and phosphoenolpyruvate
Step 1 of 7: 3-deoxy-7-phosphoheptulonate synthase (EC 2.5.1.54). Genes: EIP91_007726 (A0A4R0R3Y6)
  D-erythrose 4-phosphate + phosphoenolpyruvate + H2O = 7-phospho-2-dehydro-3-deoxy-D-arabino-heptonate + phosphate [RHEA:14717]
Step 6 of 7: 3-phosphoshikimate 1-carboxyvinyltransferase (EC 2.5.1.19); shikimate kinase (EC 2.7.1.71). Genes: ARO1_1 (EIP91_008530, A0A4R0R5G7), ARO1_2 (EIP91_009932, A0A4R0RDH5)
  3-phosphoshikimate + phosphoenolpyruvate = 5-O-(1-carboxyvinyl)-3-phosphoshikimate + phosphate [RHEA:21256]
  shikimate + ATP = 3-phosphoshikimate + ADP + H(+) [RHEA:13121]
Step 7 of 7: chorismate synthase (EC 4.2.3.5). Genes: EIP91_010158 (A0A4R0RW58)
  5-O-(1-carboxyvinyl)-3-phosphoshikimate = chorismate + phosphate [RHEA:21020]
